One subsystem of EMBL GEMs Alkaliflexus imshenetskii DSM 15055 Z 7010, a genome-scale metabolic model of Alkaliflexus imshenetskii DSM 15055 Z 7010: 77 reactions and 73 genes.
The model file names no subsystems; reactions are grouped by the subsystem or pathway that their identifiers have in BiGG, VMH, KEGG or MetaCyc, so a group may be only a fragment of its pathway.

- 5-Dehydro-D-gluconate + H+ + NADPH <=> D-Gluconate + NADP+ in the cytosol. 5-dehydro-D-gluconate reductase (EC 1.1.1.69), encoded by WP_044117699.1.
- D-Ribulose 5-phosphate <=> D-Arabinose 5-phosphate in the cytosol. Arabinose-5-phosphate isomerase (EC 5.3.1.13), encoded by WP_084555918.1.
- N-acetylmuramate 6-phosphate + H2O => N-Acetyl-D-glucosamine 6-phosphate + D-Lactate in the cytosol. N-acetylmuramate 6-phosphate hydrolase (EC 4.2.1.126), no gene assigned.
- N-Acetylneuraminate => N-Acetyl-D-mannosamine + Pyruvate in the cytosol. N-Acetylneuraminate lyase (EC 4.1.3.3), encoded by WP_084555803.1.
- Methanol + NAD+ <=> Formaldehyde + H+ + NADH in the cytosol. Alcohol dehydrogenase (methanol) (EC 1.1.1.244), encoded by WP_052345459.1.
- D-Glyceraldehyde + H+ + NADH <=> Glycerol + NAD+ in the cytosol. Alcohol dehydrogenase (glycerol) (EC 1.1.1.72), encoded by WP_044117987.1.
- NAD+ + Butanol <=> Butanal + H+ + NADH in the cytosol. Alcohol dehydrogenase (butanol) (EC 1.1.1, 1.1.1.-), encoded by WP_052345459.1.
- Allantoate + 2 H+ + 2 H2O => CO2 + 2 Ammonium + (-)-Ureidoglycolate in the cytosol. Allantoate amidohydrolase (EC 3.5.3.9), no gene assigned.
- D-Altronate => 2-Dehydro-3-deoxy-D-gluconate + H2O in the cytosol. Altronate hydrolase (EC 4.2.1.7), encoded by WP_026474629.1.
- 2-Dehydro-3-deoxy-D-gluconate + ATP => 2-Dehydro-3-deoxy-D-gluconate 6-phosphate + ADP + H+ in the cytosol. 2-dehydro-3-deoxygluconokinase (EC 2.7.1.45), encoded by WP_026473138.1 or WP_026473294.1.
- D Arabinose <=> D-Ribulose in the cytosol. L-fucose isomerase (EC 5.3.1.3), encoded by WP_044117765.1.
- L-Arabinose <=> L-Ribulose in the cytosol. L-arabinose isomerase (EC 5.3.1.4), encoded by WP_026474560.1.
- ATP + L-Ribulose => ADP + H+ + L-Ribulose 5-phosphate in the cytosol. L-ribulokinase (L-ribulose) (EC 2.7.1.16), encoded by WP_026474563.1.
- L-Ribulose 5-phosphate <=> D-Xylulose 5-phosphate in the cytosol. L-ribulose-phosphate 4-epimerase (EC 5.1.3.4), encoded by WP_026474562.1.
- H2O + Cyclic diguanosine monophosphate => H+ + 5-Phosphoguanylyl(3->5)guanosine in the cytosol. 3,5-cyclic-nucleotide phosphodiesterase, encoded by WP_026473713.1 or WP_026474654.1 or WP_052345155.1 or WP_084555884.1.
- D-tartrate => H2O + Oxaloacetate in the cytosol. D(-)-tartrate dehydratase (EC 4.2.1.81), encoded by WP_026473531.1.
- H2O + Sucrose 6-phosphate => D-Fructose + D-Glucose 6-phosphate in the cytosol. Beta-fructofuranosidase (EC 3.2.1.26), encoded by WP_026473842.1.
- ATP + D-Fructose => ADP + D-Fructose 6-phosphate + H+ in the cytosol. Hexokinase (D-fructose:ATP) (EC 2.7.1.4), encoded by WP_026474273.1 or WP_026475439.1.
- D-Fructose 6-phosphate + H2O => D-Fructose + Phosphate in the cytosol. D-fructose 6-phosphate phosphatase, encoded by WP_044117817.1.
- D-Glucose <=> D-Fructose in the cytosol. Xylose isomerase (EC 5.3.1.5), encoded by WP_026475377.1.
- D-Mannose 6-phosphate <=> D-Fructose 6-phosphate in the cytosol. Mannose-6-phosphate isomerase (EC 5.3.1.8), encoded by WP_026474689.1 or WP_052345178.1.
- D-Glucose 1-phosphate <=> D-Glucose 6-phosphate in the cytosol. Phosphoglucomutase (EC 5.4.2.5), encoded by WP_026473730.1 or WP_026475444.1.
- D-Glucose 6-phosphate + UDPglucose => H+ + Alpha,alpha'-Trehalose 6-phosphate + UDP in the cytosol. Alpha,alpha-trehalose-phosphate synthase (UDP-forming) (EC 2.4.1.15), encoded by WP_026473180.1.
- H2O + Alpha,alpha'-Trehalose 6-phosphate => D-Glucose 6-phosphate + D-Glucose in the cytosol. Trehalose-6-phosphate hydrolase (EC 3.2.1.93), encoded by WP_026473560.1.
- Glycerol 3-phosphate + NADP+ <=> Dihydroxyacetone phosphate + H+ + NADPH in the cytosol. Glycerol-3-phosphate dehydrogenase (NADP) (EC 1.1.1.94), encoded by WP_044117859.1.
- Dihydroxyacetone phosphate + H2O => Dihydroxyacetone + Phosphate in the cytosol. Alkaline phosphatase (EC 3.1.3.2), encoded by WP_026473507.1 or WP_026475478.1 or WP_052345215.1.
- D-Tagatose 1,6-biphosphate <=> Dihydroxyacetone phosphate + Glyceraldehyde 3-phosphate in the cytosol. Tagatose-bisphosphate aldolase (EC 4.1.2.40), encoded by WP_026473137.1 and WP_084555766.1.
- Glycerol 3-phosphate + H2O => Glycerol + Phosphate in the cytosol. Glycerol-3-phosphatase (EC 3.1.3.21), encoded by WP_044117817.1.
- D-Glucosamine 6-phosphate + H2O => D-Fructose 6-phosphate + Ammonium in the cytosol. Glucosamine-6-phosphate deaminase (EC 3.5.99.6), encoded by WP_026473140.1 or WP_026474030.1 or WP_026475054.1.
- H2O + Melibiose => D-Galactose + D-Glucose in the cytosol. A-galactosidase (melibiose) (EC 3.2.1.22), encoded by WP_026475238.1.
- ATP + D-Galactose <=> ADP + Alpha-D-Galactose 1-phosphate + H+ in the cytosol. Galactokinase (EC 2.7.1.6), encoded by WP_026473385.1.
- D-Glucuronate <=> D-Fructuronate in the cytosol. Glucuronate isomerase (D-glucuronate) (EC 5.3.1.12), encoded by WP_026473293.1.
- D-Mannonate + NAD+ <=> D-Fructuronate + H+ + NADH in the cytosol. Mannonate oxidoreductase (EC 1.1.1.57), no gene assigned.
- D-Galacturonate <=> D-Tagaturonate in the cytosol. Glucuronate isomerase (D-galacturonate) (EC 5.3.1.12), encoded by WP_026473293.1.
- D-Altronate + NAD+ <=> H+ + NADH + D-Tagaturonate in the cytosol. Tagaturonate reductase (EC 1.1.1.58), encoded by WP_026474628.1.
- H+ + Hydroxypyruvate + NADH => (R)-Glycerate + NAD+ in the cytosol. Hydroxypyruvate reductase (NADH) (EC 1.1.1.81), encoded by WP_026475508.1.
- Myo-Inositol + NADP+ <=> H+ + NADPH + 2-Inosose in the cytosol. Ketoinositol reductase, encoded by WP_026474033.1 or WP_026474056.1.
- H2O + Lactose => D-Galactose + D-Glucose in the cytosol. B-galactosidase (EC 3.2.1.23), encoded by WP_044117732.1 or WP_044118044.1 or WP_044118126.1.
- H2O + Lactose => D-Galactose + D-Glucose in the periplasm. B-galactosidase (EC 3.2.1.23), encoded by WP_026473375.1 or WP_044118126.1.
- H2O + L-Lactaldehyde + NAD+ => 2 H+ + L-Lactate + NADH in the cytosol. Lactaldehyde dehydrogenase (EC 1.2.1.22), no gene assigned.
- H+ + L-Lactaldehyde + NADH <=> (S)-Propane-1,2-diol + NAD+ in the cytosol. Lacaldehyde reductase (S-propane-1,2-diol forming) (EC 1.1.1.77), encoded by WP_026473262.1 or WP_052345459.1.
- H2O + Maltoheptaose => D-Glucose + Maltohexaose in the cytosol. Maltodextrin glucosidase (maltoheptaose) (EC 3.2.1.20), encoded by WP_026473559.1 or WP_026475238.1 or WP_084555798.1.
- H2O + Maltohexaose => D-Glucose + Maltopentaose in the cytosol. Maltodextrin glucosidase (maltohexaose) (EC 3.2.1.20), encoded by WP_026473559.1 or WP_026475238.1 or WP_084555798.1.
- H2O + Maltopentaose => D-Glucose + Maltotetraose in the cytosol. Maltodextrin glucosidase (maltopentaose) (EC 3.2.1.74), encoded by WP_026473559.1 or WP_026475238.1 or WP_084555798.1.
- H2O + Maltotetraose => D-Glucose + Maltotriose in the cytosol. Maltodextrin glucosidase (maltotetraose), encoded by WP_026473559.1 or WP_026475238.1 or WP_084555798.1.
- H2O + Maltotriose => D-Glucose + Maltose in the cytosol. Maltodextrin glucosidase (maltotriose) (EC 3.2.1.20), encoded by WP_026473559.1 or WP_026475238.1 or WP_084555798.1.
- Trehalose <=> Maltose in the cytosol. Maltose trehalose isomerase (EC 5.4.99.16), encoded by WP_026473560.1.
- Succinyl-CoA => (S)-Methylmalonyl-CoA in the cytosol. Methylmalonyl-CoA mutase, encoded by WP_026474586.1.
- H+ + (S)-Methylmalonyl-CoA => CO2 + Propanoyl-CoA in the cytosol. Methylmalonyl-CoA decarboxylase (EC 4.1.1.9), no gene assigned.
- 2-Oxobutanoate + CoA + Ferredoxin (oxidized form 4:2) <=> CO2 + H+ + Propanoyl-CoA + Ferredoxin (reduced form 4:2) in the cytosol. Pyruvate synthase, encoded by WP_026475163.1 and WP_026475164.1 and WP_026475165.1 and WP_026475166.1.
- 4-Methyl-2-oxopentanoate + CoA + Ferredoxin (oxidized form 4:2) <=> CO2 + H+ + Isovaleryl-CoA + Ferredoxin (reduced form 4:2) in the cytosol. 4-methyl-2-oxopentaoate dehydrogenase (ferredoxin), encoded by WP_026475163.1 and WP_026475164.1 and WP_026475165.1 and WP_026475166.1.
- 3-Methyl-2-oxobutanoate + CoA + Ferredoxin (oxidized form 4:2) <=> CO2 + H+ + Isobutyryl-CoA + Ferredoxin (reduced form 4:2) in the cytosol. 3-methyl-2-oxobutanoate dehydrogenase (ferredoxin), encoded by WP_026475163.1 and WP_026475164.1 and WP_026475165.1 and WP_026475166.1.
- (S)-3-Methyl-2-oxopentanoate + CoA + Ferredoxin (oxidized form 4:2) <=> CO2 + H+ + 2-Methylbutanoyl-CoA + Ferredoxin (reduced form 4:2) in the cytosol. 3-methyl-2-oxopentanoate dehydrogenase (ferredoxin), encoded by WP_026475163.1 and WP_026475164.1 and WP_026475165.1 and WP_026475166.1.
- Phosphate + Propanoyl-CoA => CoA + Propanoyl phosphate in the cytosol. Phosphate acetyltransferase (EC 2.3.1.8), encoded by WP_026475680.1.
- ADP + Propanoyl phosphate <=> ATP + Propionate (n-C3:0) in the cytosol. Propionate kinase (EC 2.7.2.15), encoded by WP_026475678.1.
- ATP + CoA + Propionate (n-C3:0) => ADP + Phosphate + Propanoyl-CoA in the cytosol. Acetate-CoA ligase (ADP-forming) (EC 6.2.1.13), no gene assigned.
- (R)-Methylmalonyl-CoA <=> (S)-Methylmalonyl-CoA in the cytosol. Methylmalonyl-CoA epimerase (EC 5.1.99.1), no gene assigned.
- Succinyl-CoA => (R)-Methylmalonyl-CoA in the cytosol. Methylmalonyl-CoA mutase (EC 5.4.99.2), encoded by WP_026474586.1 or (WP_026474584.1 and WP_026474586.1).
- D-Mannonate => 2-Dehydro-3-deoxy-D-gluconate + H2O in the cytosol. D-mannonate hydrolyase (EC 4.2.1.8), encoded by WP_026474448.1.
- 2-Oxobutanoate + CoA => Formate + Propanoyl-CoA in the cytosol. 2-Oxobutanoate formate lyase (EC 2.3.1.54), encoded by WP_026474185.1 or (WP_026474184.1 and WP_026474185.1).
- H+ + Oxalyl-CoA => CO2 + Formyl-CoA in the cytosol. Oxalyl-CoA decarboxylase (EC 4.1.1.8), no gene assigned.
- ATP + CoA + Phenylacetic acid => AMP + Phenylacetyl-CoA + Diphosphate in the cytosol. Phenylacetate-CoA ligase (EC 6.2.1.30), encoded by WP_026475161.1.
- ATP + D-Tagatose 6-phosphate => ADP + H+ + D-Tagatose 1,6-biphosphate in the cytosol. Phosphofructokinase (EC 2.7.1.56), encoded by WP_026474258.1 or WP_026474900.1 or (WP_026473137.1 and WP_084555766.1).
- D-Mannose 1-phosphate <=> D-Mannose 6-phosphate in the cytosol. Phosphomannomutase (EC 5.4.2.8), encoded by WP_026474859.1 or WP_026475485.1.
- H2O + D-Mannose 6-phosphate => D-Mannose + Phosphate in the cytosol. Mannose 6-phosphate phosphatase, encoded by WP_044117817.1.
- ATP + D-Mannose => ADP + H+ + D-Mannose 6-phosphate in the cytosol. Hexokinase (D-mannose:ATP) (EC 2.7.1.7), no gene assigned.
- 2-Deoxy-D-ribose 1-phosphate <=> 2-Deoxy-D-ribose 5-phosphate in the cytosol. Phosphopentomutase 2 (deoxyribose) (EC 5.4.2.7), no gene assigned.
- 2-Deoxy-D-ribose 5-phosphate => Acetaldehyde + Glyceraldehyde 3-phosphate in the cytosol. Deoxyribose-phosphate aldolase (EC 4.1.2.4), encoded by WP_052345496.1.
- Acetaldehyde + H2O + NAD+ => Acetate + 2 H+ + NADH in the cytosol. Aldehyde dehydrogenase (acetaldehyde, NAD) (EC 1.2.1.5), encoded by WP_026473262.1.
- H2O + Sucrose => D-Fructose + D-Glucose in the cytosol. Sucrose hydrolyzing enzyme (EC 3.2.1.48), encoded by WP_026473842.1.
- UDPglucose <=> UDPgalactose in the cytosol. UDPglucose 4-epimerase (EC 5.1.3.2), encoded by WP_026473401.1 or WP_026474042.1 or WP_044117927.1.
- D-Xylose <=> D-Xylulose in the cytosol. Xylose isomerase (EC 5.3.1.5), encoded by WP_026475377.1.
- ATP + D-Xylulose => ADP + H+ + D-Xylulose 5-phosphate in the cytosol. Xylulokinase (EC 2.7.1.17), encoded by WP_026474563.1 or WP_044118003.1.
- ATP + L-Xylulose => ADP + H+ + L-Xylulose 5-phosphate in the cytosol. L-xylulokinase (EC 2.7.1.53), encoded by WP_026474563.1.
- L-Xylulose 5-phosphate => L-Ribulose 5-phosphate in the cytosol. L-xylulose 5-phosphate 3-epimerase (EC 5.1.3.22), encoded by WP_026474562.1.
- H2O + Alpha-D-Ribose 5-phosphate => Phosphate + D-Ribose in the cytosol. Ribose 5-phosphate phosphatase, encoded by WP_044117817.1.
- ATP + D-Ribose => ADP + H+ + Alpha-D-Ribose 5-phosphate in the cytosol. Ribokinase (EC 2.7.1.15), encoded by WP_026475572.1.

Subsystem: Alternate Carbon Metabolism